DTMP biosynthesis via salvage pathway in Oricola thermophila

Class: Pyrimidine metabolism. Proteins placed by automatic annotation (unreviewed entries).

Sub-pathway: dTMP from thymine
Step 1 of 2: thymidine phosphorylase (EC 2.4.2.4); pyrimidine-nucleoside phosphorylase (EC 2.4.2.2). Genes: deoA (HTY61_15430, A0A6N1VJ27)
  thymidine + phosphate = 2-deoxy-alpha-D-ribose 1-phosphate + thymine [RHEA:16037]
